Valine, leucine and isoleucine degradation in Mycobacterium lacus DSM 44577
Subsystem of EMBL GEMs Mycobacterium lacus DSM 44577, a genome-scale metabolic model of Mycobacterium lacus DSM 44577. It holds 4 reactions and 4 genes.
The model file names no subsystems; reactions are grouped by the subsystem or pathway that their identifiers have in BiGG, VMH, KEGG or MetaCyc, so a group may be only a fragment of its pathway.

1. 2 Methylprop 2 enoyl CoA  2 Methylbut 2 enoyl CoA (ECOAH9ir), EC 4.2.1.17
   H2O + Trans-2-Methylbut-2-enoyl-CoA <-> (S)-3-Hydroxy-2-methylbutyryl-CoA  (cytosol)
   Genes: WP_085156291.1 or WP_085162419.1

2. 3 hydroxyacyl CoA dehydrogenase  2 Methylacetoacetyl CoA (HACD9), EC 1.1.1.35
   NAD+ + (S)-3-Hydroxy-2-methylbutyryl-CoA <-> H+ + NADH + 2-Methyl-3-acetoacetyl-CoA  (cytosol)

3. 2-Methylacetyl-CoA thiolase (MACCOAT), EC 2.3.1.9
   CoA + 2-Methyl-3-acetoacetyl-CoA -> Acetyl-CoA + Propanoyl-CoA  (cytosol)
   Genes: WP_085159303.1 or WP_085162171.1

4. 2-oxoisovalerate dehydrogenase (acylating; 3-methyl-2-oxopentanoate) (OIVD3), EC 1.2.1.25
   (S)-3-Methyl-2-oxopentanoate + CoA + NAD+ -> CO2 + NADH + 2-Methylbutanoyl-CoA  (cytosol)

Genes: WP_085156291.1, WP_085162419.1, WP_085159303.1, WP_085162171.1